Protein sumoylation in Cercocebus atys

Class: Protein modification. Proteins placed by automatic annotation (unreviewed entries).

Other members. Genes: ENSCATG00000010291.1 (A0A2K5KNW0), ENSCATG00000033957.1 (A0A2K5M581), ENSCATG00000033935.1 (A0A2K5M5P1), ENSCATG00000034031.1 (A0A2K5M5T3), ENSCATG00000038579.1 (A0A2K5N033), ENSCATG00000038871.1 (A0A2K5N1X2), ENSCATG00000040213.1 (A0A2K5NB35)
